Hyaluronan biosynthesis in Zosterops hypoxanthus

Class: Glycan biosynthesis. Proteins placed by automatic annotation (unreviewed entries).

Member: hyaluronan synthase (EC 2.4.1.212). Genes: Has2 (ZOSHYP_R05534, A0A7L2KUG7)
  N-acetyl-beta-D-glucosaminyl-(1->4)-[hyaluronan](n) + UDP-alpha-D-glucuronate = [hyaluronan](n+1) + UDP + H(+) [RHEA:12528]
  [hyaluronan](n) + UDP-N-acetyl-alpha-D-glucosamine = N-acetyl-beta-D-glucosaminyl-(1->4)-[hyaluronan](n) + UDP + H(+) [RHEA:20465]
